# Protein biosynthesis > translation initiation > Pre-Initiation Complex (PIC) module > eIF1 PIC assembly factor activity

Organism: Cardamine hirsuta
Source: MapMan bin assignment (PLAZA 5.0)

Protein biosynthesis > translation initiation > Pre-Initiation Complex (PIC) module > eIF1 PIC assembly factor activity > assembly factor (eIF1) (4):
- CARHR044650
- CARHR234780
- CARHR268100
- CARHR268280

Protein biosynthesis > translation initiation > Pre-Initiation Complex (PIC) module > eIF1 PIC assembly factor activity > assembly factor (eIF1A) (3):
- CARHR102410
- CARHR134780
- CARHR217040

Identifier: 17.4.1.1
Parent bin: Protein biosynthesis > translation initiation > Pre-Initiation Complex (PIC) module
Child terms with annotated genes: Protein biosynthesis > translation initiation > Pre-Initiation Complex (PIC) module > eIF1 PIC assembly factor activity > assembly factor (eIF1) (4); Protein biosynthesis > translation initiation > Pre-Initiation Complex (PIC) module > eIF1 PIC assembly factor activity > assembly factor (eIF1A) (3)
